GnRH signaling pathway - Alligator sinensis (Chinese alligator)
KEGG pathway asn04912
Organism: Alligator sinensis (Chinese alligator) (Eukaryotes > Animals > Reptiles > Crocodylia)
Derived from the reference map by orthology, which does not show that the pathway is active here.
Class: Organismal Systems > Endocrine system

Interactions and regulation (reference wiring, genes placed by orthology):
- GNRH2/GNRH1 activates 102368467 [GNRHR]/102369667 [GNRHR]/102378203 [GNRHR].
- 102368467 [GNRHR]/102369667 [GNRHR]/102378203 [GNRHR] activates GNAS and GNA11/102388376 [GNAQ].
- GNAS activates ADCY1 group (ADCY1, ADCY2, ADCY3, ADCY4, ADCY6, ADCY7, ADCY8, ADCY9, 102387635 [ADCY5], 102370673 [ADCY9]).
- ADCY1 group is linked to PRKACA/PRKACB via 3',5'-Cyclic AMP.
- PRKACA/PRKACB activates ATF4 by phosphorylation.
- GNA11/102388376 [GNAQ] activates PLCB3 group (PLCB3, PLCB4, PLCB2, PLCB1).
- PLCB3 group is linked to ITPR1/ITPR3/102379727 [ITPR2] via D-myo-Inositol 1,4,5-trisphosphate.
- PLCB3 group is linked to PRKCA/PRKCB/PRKCD via Diacylglycerol.
- ITPR1/ITPR3/102379727 [ITPR2] is linked to CALML6 group (CALML6, CALM2, CALM3, CALM1, CALML4, 102369688 [CALM]) via Calcium cation.
- CALML6 group activates CAMK2B group (CAMK2B, CAMK2A, CAMK2G, CAMK2D).
- PRKCA/PRKCB/PRKCD acts indirectly on MAP3K1 group (MAP3K1, MAP3K3, MAP3K4, 102379289 [MAP3K2], 102381161 [MAP3K2], 102368863 [MAP3K3]), MAPK7, PLA2G4A group (PLA2G4A, PLA2G4C, 102377714 [PLA2G4], 102383974 [PLA2G4], 102384716 [PLA2G4], 102384971 [PLA2G4], 102385224 [PLA2G4], 102385462 [PLA2G4], 102385707 [PLA2G4], 102385959 [PLA2G4], 102386211 [PLA2G4], 102386454 [PLA2G4], 102387013 [PLA2G4], 112548143 [PLA2G4]), PLD1, SRC, PTK2B and MMP14.
- PRKCA/PRKCB/PRKCD activates RAF1 by phosphorylation.
- MAP3K1 group activates MAP2K3/MAP2K6 by phosphorylation.
- MAP2K3/MAP2K6 activates MAPK12 group (MAPK12, MAPK11, MAPK13, MAPK14) by phosphorylation.
- MMP14 binds MMP2.
- MMP2 activates HBEGF.
- HBEGF activates EGFR.
- EGFR activates GRB2.
- GRB2 activates SOS1/SOS2.
- SOS1/SOS2 activates HRAS group (HRAS, KRAS, NRAS, 112547860 [KRAS]).
- HRAS group activates RAF1.
- RAF1 activates MAP2K1/MAP2K2 by phosphorylation.
- MAP2K1/MAP2K2 activates MAPK1/102375250 [ERK] by phosphorylation.
- MAPK1/102375250 [ERK] activates ELK1 by phosphorylation.
- SRC acts indirectly on CDC42.
- SRC activates EGFR by phosphorylation.
- SRC indirectly activates HRAS group.
- CDC42 acts indirectly on MAP3K1.
- MAP3K1 activates MAP2K4/MAP2K7 by phosphorylation.
- MAP2K4/MAP2K7 activates MAPK9/MAPK8/102374542 [JNK] by phosphorylation.
- MAPK9/MAPK8/102374542 [JNK] activates JUN by phosphorylation.

Genes:
- PLD1 (102371892): phospholipase D1 isoform X3 [K01115; EC 3.1.4.4]
- MMP2 (102372370): 72 kDa type IV collagenase [K01398; EC 3.4.24.24]
- CALML6 (102369607): calmodulin-like protein 6 isoform X1 [K02183]
- 102369688: calmodulin-alpha-like [K02183]
- CALM2 (102373272): calmodulin-2 [K02183]
- CALM3 (102374592): calmodulin-3 [K02183]
- CALM1 (102381160): calmodulin-1 [K02183]
- CALML4 (102381186): calmodulin-like protein 4 isoform X1 [K02183]
- PRKCA (102377784): protein kinase C alpha type isoform X1 [K02677; EC 2.7.11.13]
- HRAS (102380807): GTPase HRas [K02833]
- SOS1 (102382733): son of sevenless homolog 1 isoform X1 [K03099]
- SOS2 (102387180): LOW QUALITY PROTEIN: son of sevenless homolog 2 [K03099]
- 102368467: gonadotropin-releasing hormone II receptor-like [K04280]
- 102369667: putative gonadotropin-releasing hormone II receptor [K04280]
- 102378203: gonadotropin-releasing hormone II receptor-like [K04280]
- PRKACA (102369602): cAMP-dependent protein kinase catalytic subunit alpha isoform X1 [K04345; EC 2.7.11.11]
- PRKACB (102373080): cAMP-dependent protein kinase catalytic subunit beta isoform X2 [K04345; EC 2.7.11.11]
- EGFR (102378285): epidermal growth factor receptor isoform X1 [K04361; EC 2.7.10.1]
- GRB2 (102376596): growth factor receptor-bound protein 2 isoform X1 [K04364]
- RAF1 (102374398): RAF proto-oncogene serine/threonine-protein kinase isoform X1 [K04366; EC 2.7.11.1]
- MAP2K1 (102373880): dual specificity mitogen-activated protein kinase kinase 1 [K04368; EC 2.7.12.2]
- MAP2K2 (102375508): dual specificity mitogen-activated protein kinase kinase 2 [K04369; EC 2.7.12.2]
- 102375250: glycogen synthase kinase-3 alpha-like [K04371; EC 2.7.11.24]
- MAPK1 (102376690): mitogen-activated protein kinase 1 [K04371; EC 2.7.11.24]
- ATF4 (102369745): cyclic AMP-dependent transcription factor ATF-4 isoform X1 [K04374]
- ELK1 (112547857): ETS domain-containing protein Elk-1 isoform X1 [K04375]
- CDC42 (102385507): cell division control protein 42 homolog isoform X1 [K04393]
- MAP3K1 (102376941): mitogen-activated protein kinase kinase kinase 1 isoform X1 [K04416; EC 2.7.11.25]
- 102379289: mitogen-activated protein kinase kinase kinase 2 isoform X4 [K04420; EC 2.7.11.25]
- 102381161: serine/threonine-protein kinase ste20-like isoform X1 [K04420; EC 2.7.11.25]
- 102368863: mitogen-activated protein kinase kinase kinase 3-like isoform X1 [K04421; EC 2.7.11.25]
- MAP3K3 (102374958): mitogen-activated protein kinase kinase kinase 3 isoform X1 [K04421; EC 2.7.11.25]
- MAP3K4 (102382136): mitogen-activated protein kinase kinase kinase 4 isoform X1 [K04428; EC 2.7.11.25]
- MAP2K4 (102379245): dual specificity mitogen-activated protein kinase kinase 4 [K04430; EC 2.7.12.2]
- MAP2K7 (102372350): dual specificity mitogen-activated protein kinase kinase 7 isoform X1 [K04431; EC 2.7.12.2]
- MAP2K3 (102383945): dual specificity mitogen-activated protein kinase kinase 3 isoform X1 [K04432; EC 2.7.12.2]
- MAP2K6 (102373782): dual specificity mitogen-activated protein kinase kinase 6 isoform X1 [K04433; EC 2.7.12.2]
- 102374542: mitogen-activated protein kinase 10 isoform X6 [K04440; EC 2.7.11.24]
- MAPK9 (102376040): mitogen-activated protein kinase 9 isoform X2 [K04440; EC 2.7.11.24]
- MAPK8 (102376154): mitogen-activated protein kinase 8 isoform X1 [K04440; EC 2.7.11.24]
- MAPK12 (102374196): mitogen-activated protein kinase 12 isoform X1 [K04441; EC 2.7.11.24]
- MAPK11 (102375835): mitogen-activated protein kinase 11 [K04441; EC 2.7.11.24]
- MAPK13 (102375954): mitogen-activated protein kinase 13 isoform X1 [K04441; EC 2.7.11.24]
- MAPK14 (102376541): mitogen-activated protein kinase 14 isoform X1 [K04441; EC 2.7.11.24]
- JUN (102374896): transcription factor AP-1 [K04448]
- MAPK7 (102386241): LOW QUALITY PROTEIN: mitogen-activated protein kinase 7 [K04464; EC 2.7.11.24]
- CAMK2B (102369083): calcium/calmodulin-dependent protein kinase type II subunit beta isoform X1 [K04515; EC 2.7.11.17]
- CAMK2A (102372048): calcium/calmodulin-dependent protein kinase type II subunit alpha [K04515; EC 2.7.11.17]
- CAMK2G (102376749): calcium/calmodulin-dependent protein kinase type II subunit gamma isoform X1 [K04515; EC 2.7.11.17]
- CAMK2D (102382581): calcium/calmodulin-dependent protein kinase type II subunit delta isoform X2 [K04515; EC 2.7.11.17]
- GNAS (102384106): guanine nucleotide-binding protein G(s) subunit alpha isoform X1 [K04632]
- 102388376: guanine nucleotide-binding protein G(q) subunit alpha isoform X1 [K04634]
- GNA11 (102385893): guanine nucleotide-binding protein subunit alpha-11 isoform X1 [K04635]
- CACNA1C (102377475): voltage-dependent calcium channel L type alpha-1C [K04850]
- CACNA1D (102373960): voltage-dependent L-type calcium channel subunit alpha-1D [K04851]
- CACNA1F (102368804): voltage-dependent calcium channel L type alpha-1F [K04853]
- CACNA1S (102377229): voltage-dependent calcium channel L type alpha-1S [K04857]
- ITPR1 (102379206): inositol 1,4,5-trisphosphate receptor type 1 isoform X2 [K04958]
- 102379727: inositol 1,4,5-trisphosphate receptor type 2 [K04959]
- ITPR3 (102381395): LOW QUALITY PROTEIN: inositol 1,4,5-trisphosphate receptor type 3 [K04960]
- FSHB (102382808): follitropin subunit beta [K05250]
- GNRH2 (102368350): progonadoliberin-2 [K05252]
- GNRH1 (102384704): progonadoliberin-1 isoform X2 [K05252]
- SRC (102371874): proto-oncogene tyrosine-protein kinase Src isoform X1 [K05704; EC 2.7.10.2]
- PLCB3 (102371353): 1-phosphatidylinositol 4,5-bisphosphate phosphodiesterase beta-3 [K05858; EC 3.1.4.11]
- PLCB4 (102379390): 1-phosphatidylinositol 4,5-bisphosphate phosphodiesterase beta-4 isoform X4 [K05858; EC 3.1.4.11]
- PLCB2 (102381048): 1-phosphatidylinositol 4,5-bisphosphate phosphodiesterase beta-2 isoform X1 [K05858; EC 3.1.4.11]
- PLCB1 (102381939): 1-phosphatidylinositol 4,5-bisphosphate phosphodiesterase beta-1 isoform X1 [K05858; EC 3.1.4.11]
- PTK2B (102383255): protein-tyrosine kinase 2-beta isoform X1 [K05871; EC 2.7.10.2]
- PRKCD (102387772): protein kinase C delta type isoform X1 [K06068; EC 2.7.11.13]
- MMP14 (102368749): matrix metalloproteinase-14 [K07763; EC 3.4.24.80]
- KRAS (102373235): GTPase KRas [K07827]
- 112547860: GTPase HRas-like [K07827]
- NRAS (102382019): GTPase NRas [K07828]
- ADCY1 (102372645): adenylate cyclase type 1 [K08041; EC 4.6.1.1]
- ADCY2 (102383838): LOW QUALITY PROTEIN: adenylate cyclase type 2 [K08042; EC 4.6.1.1]
- ADCY3 (102374249): adenylate cyclase type 3 isoform X2 [K08043; EC 4.6.1.1]
- ADCY4 (102385636): LOW QUALITY PROTEIN: adenylate cyclase type 4 [K08044; EC 4.6.1.1]
- 102387635: adenylate cyclase type 5 [K08045; EC 4.6.1.1]
- ADCY6 (102388125): adenylate cyclase type 6 isoform X1 [K08046; EC 4.6.1.1]
- ADCY7 (102368976): adenylate cyclase type 7 [K08047; EC 4.6.1.1]
- ADCY8 (102369910): adenylate cyclase type 8 [K08048; EC 4.6.1.1]
- 102370673: adenylate cyclase type 9-like [K08049; EC 4.6.1.1]
- ADCY9 (102373860): adenylate cyclase type 9 isoform X3 [K08049; EC 4.6.1.1]
- 102371171: lutropin subunit beta [K08521]
- CGA (102369642): glycoprotein hormones alpha chain [K08522]
- HBEGF (102372604): heparin-binding EGF-like growth factor [K08523]
- PLA2G4A (102368866): cytosolic phospholipase A2 isoform X1 [K16342; EC 3.1.1.4]
- 102377714: cytosolic phospholipase A2 beta-like [K16342; EC 3.1.1.4]
- 102383974: cytosolic phospholipase A2 epsilon-like [K16342; EC 3.1.1.4]
- 102384716: cytosolic phospholipase A2 zeta [K16342; EC 3.1.1.4]
- 102384971: cytosolic phospholipase A2 zeta-like [K16342; EC 3.1.1.4]
- 102385224: cytosolic phospholipase A2 delta-like [K16342; EC 3.1.1.4]
- 102385462: cytosolic phospholipase A2 epsilon-like [K16342; EC 3.1.1.4]
- PLA2G4C (102385470): cytosolic phospholipase A2 gamma [K16342; EC 3.1.1.4]
- 102385707: cytosolic phospholipase A2 epsilon-like [K16342; EC 3.1.1.4]
- 102385959: cytosolic phospholipase A2 epsilon-like [K16342; EC 3.1.1.4]
- 102386211: cytosolic phospholipase A2 epsilon-like [K16342; EC 3.1.1.4]
- 102386454: cytosolic phospholipase A2 epsilon [K16342; EC 3.1.1.4]
- 102387013: cytosolic phospholipase A2 delta-like isoform X1 [K16342; EC 3.1.1.4]
- 112548143: cytosolic phospholipase A2 gamma-like [K16342; EC 3.1.1.4]
- PRKCB (102368878): protein kinase C beta type [K19662; EC 2.7.11.13]
